Pathway: Fatty acid biosynthesis - Mycobacterium lacus
KEGG pathway mlj00061
Organism: Mycobacterium lacus (Prokaryotes > Bacteria > Actinomycetota > Mycobacterium)
Genes are placed on KEGG's reference pathway by orthology. The organism may not use every step.
Only part of this genome's gene assignments is listed here.
Class: Metabolism > Lipid metabolism

Fatty acid biosynthesis, elongation (module M00083, complete in this genome):
(1) Acetyl-[acyl-carrier protein] + Malonyl-[acyl-carrier protein] => Acetoacetyl-[acp]. Acetyl-[acyl-carrier protein] + Malonyl-[acyl-carrier protein] <=> Acetoacetyl-[acp] + CO2 + Acyl-carrier protein (R04355, EC 2.3.1.-). Catalysed by fatty acid synthase, bacteria type: fas (MLAC_10670).
(2) Acetoacetyl-[acp] <=> (3R)-3-Hydroxybutanoyl-[acyl-carrier protein]. (3R)-3-Hydroxybutanoyl-[acyl-carrier protein] + NADP+ <=> Acetoacetyl-[acp] + NADPH + H+ (R04533, EC 1.1.1.100, 2.3.1.-). Catalysed by 3-oxoacyl-[acyl-carrier protein] reductase: fabG2 (MLAC_10150), fabG4 (MLAC_39450), MLAC_47450; fatty acid synthase, bacteria type: fas.
(3) (3R)-3-Hydroxybutanoyl-[acyl-carrier protein] <=> But-2-enoyl-[acyl-carrier protein]. (3R)-3-Hydroxybutanoyl-[acyl-carrier protein] <=> But-2-enoyl-[acyl-carrier protein] + H2O (R04428, EC 2.3.1.-). Catalysed by fatty acid synthase, bacteria type: fas.
(4) But-2-enoyl-[acyl-carrier protein] <=> Butyryl-[acp]. Butyryl-[acp] + NAD+ <=> But-2-enoyl-[acyl-carrier protein] + NADH + H+ (R04429, EC 2.3.1.-). Catalysed by fatty acid synthase, bacteria type: fas.
(5) Butyryl-[acp] + Malonyl-[acyl-carrier protein] => 3-Oxohexanoyl-[acp]. Butyryl-[acp] + Malonyl-[acyl-carrier protein] <=> 3-Oxohexanoyl-[acp] + CO2 + Acyl-carrier protein (R04952, EC 2.3.1.-). Catalysed by fatty acid synthase, bacteria type: fas.
(6) 3-Oxohexanoyl-[acp] <=> (3R)-3-Hydroxyhexanoyl-[acyl-carrier protein]. (3R)-3-Hydroxyhexanoyl-[acyl-carrier protein] + NADP+ <=> 3-Oxohexanoyl-[acp] + NADPH + H+ (R04953, EC 1.1.1.100, 2.3.1.-). Catalysed by 3-oxoacyl-[acyl-carrier protein] reductase: fabG2, fabG4, MLAC_47450; fatty acid synthase, bacteria type: fas.
(7) (3R)-3-Hydroxyhexanoyl-[acyl-carrier protein] <=> trans-Hex-2-enoyl-[acp]. (3R)-3-Hydroxyhexanoyl-[acyl-carrier protein] <=> trans-Hex-2-enoyl-[acp] + H2O (R04954, EC 2.3.1.-). Catalysed by fatty acid synthase, bacteria type: fas.
(8) trans-Hex-2-enoyl-[acp] <=> Hexanoyl-[acp]. Hexanoyl-[acp] + NAD+ <=> trans-Hex-2-enoyl-[acp] + NADH + H+ (R04955, EC 2.3.1.-). Catalysed by fatty acid synthase, bacteria type: fas.
(9) Hexanoyl-[acp] + Malonyl-[acyl-carrier protein] => 3-Oxooctanoyl-[acp]. Hexanoyl-[acp] + Malonyl-[acyl-carrier protein] <=> 3-Oxooctanoyl-[acp] + CO2 + Acyl-carrier protein (R04957, EC 2.3.1.-). Catalysed by fatty acid synthase, bacteria type: fas.
(10) 3-Oxooctanoyl-[acp] <=> (3R)-3-Hydroxyoctanoyl-[acyl-carrier protein]. (3R)-3-Hydroxyoctanoyl-[acyl-carrier protein] + NADP+ <=> 3-Oxooctanoyl-[acp] + NADPH + H+ (R04536, EC 1.1.1.100, 2.3.1.-). Catalysed by 3-oxoacyl-[acyl-carrier protein] reductase: fabG2, fabG4, MLAC_47450; fatty acid synthase, bacteria type: fas.
(11) (3R)-3-Hydroxyoctanoyl-[acyl-carrier protein] <=> trans-Oct-2-enoyl-[acp]. (3R)-3-Hydroxyoctanoyl-[acyl-carrier protein] <=> trans-Oct-2-enoyl-[acp] + H2O (R04537, EC 2.3.1.-). Catalysed by fatty acid synthase, bacteria type: fas.
(12) trans-Oct-2-enoyl-[acp] <=> Octanoyl-[acp]. Octanoyl-[acp] + NAD+ <=> trans-Oct-2-enoyl-[acp] + NADH + H+ (R04958, EC 2.3.1.-). Catalysed by fatty acid synthase, bacteria type: fas.
(13) Octanoyl-[acp] + Malonyl-[acyl-carrier protein] => 3-Oxodecanoyl-[acp]. Octanoyl-[acp] + Malonyl-[acyl-carrier protein] <=> 3-Oxodecanoyl-[acp] + CO2 + Acyl-carrier protein (R04960, EC 2.3.1.-). Catalysed by fatty acid synthase, bacteria type: fas.
(14) 3-Oxodecanoyl-[acp] <=> (3R)-3-Hydroxydecanoyl-[acyl-carrier protein]. (3R)-3-Hydroxydecanoyl-[acyl-carrier protein] + NADP+ <=> 3-Oxodecanoyl-[acp] + NADPH (R04534, EC 1.1.1.100, 2.3.1.-). Catalysed by 3-oxoacyl-[acyl-carrier protein] reductase: fabG2, fabG4, MLAC_47450; fatty acid synthase, bacteria type: fas.
(15) (3R)-3-Hydroxydecanoyl-[acyl-carrier protein] <=> trans-Dec-2-enoyl-[acp]. (3R)-3-Hydroxydecanoyl-[acyl-carrier protein] <=> trans-Dec-2-enoyl-[acp] + H2O (R04535, EC 2.3.1.-). Catalysed by fatty acid synthase, bacteria type: fas.
(16) trans-Dec-2-enoyl-[acp] <=> Decanoyl-[acp]. Decanoyl-[acp] + NAD+ <=> trans-Dec-2-enoyl-[acp] + NADH + H+ (R04961, EC 2.3.1.-). Catalysed by fatty acid synthase, bacteria type: fas.
(17) Decanoyl-[acp] + Malonyl-[acyl-carrier protein] => 3-Oxododecanoyl-[acp]. Decanoyl-[acp] + Malonyl-[acyl-carrier protein] <=> 3-Oxododecanoyl-[acp] + CO2 + Acyl-carrier protein (R04963, EC 2.3.1.-). Catalysed by fatty acid synthase, bacteria type: fas.
(18) 3-Oxododecanoyl-[acp] <=> (3R)-3-Hydroxydodecanoyl-[acyl-carrier protein]. (3R)-3-Hydroxydodecanoyl-[acyl-carrier protein] + NADP+ <=> 3-Oxododecanoyl-[acp] + NADPH + H+ (R04964, EC 1.1.1.100, 2.3.1.-). Catalysed by 3-oxoacyl-[acyl-carrier protein] reductase: fabG2, fabG4, MLAC_47450; fatty acid synthase, bacteria type: fas.
(19) (3R)-3-Hydroxydodecanoyl-[acyl-carrier protein] <=> trans-Dodec-2-enoyl-[acp]. (3R)-3-Hydroxydodecanoyl-[acyl-carrier protein] <=> trans-Dodec-2-enoyl-[acp] + H2O (R04965, EC 2.3.1.-). Catalysed by fatty acid synthase, bacteria type: fas.
(20) trans-Dodec-2-enoyl-[acp] <=> Dodecanoyl-[acyl-carrier protein]. Dodecanoyl-[acyl-carrier protein] + NAD+ <=> trans-Dodec-2-enoyl-[acp] + NADH + H+ (R04724, EC 2.3.1.-). Catalysed by fatty acid synthase, bacteria type: fas.
(21) Dodecanoyl-[acyl-carrier protein] + Malonyl-[acyl-carrier protein] => 3-Oxotetradecanoyl-[acp]. Dodecanoyl-[acyl-carrier protein] + Malonyl-[acyl-carrier protein] <=> 3-Oxotetradecanoyl-[acp] + CO2 + Acyl-carrier protein (R04726, EC 2.3.1.-). Catalysed by fatty acid synthase, bacteria type: fas.
(22) 3-Oxotetradecanoyl-[acp] <=> (3R)-3-Hydroxytetradecanoyl-[acyl-carrier protein]. (3R)-3-Hydroxytetradecanoyl-[acyl-carrier protein] + NADP+ <=> 3-Oxotetradecanoyl-[acp] + NADPH + H+ (R04566, EC 1.1.1.100, 2.3.1.-). Catalysed by 3-oxoacyl-[acyl-carrier protein] reductase: fabG2, fabG4, MLAC_47450; fatty acid synthase, bacteria type: fas.
(23) (3R)-3-Hydroxytetradecanoyl-[acyl-carrier protein] <=> trans-Tetradec-2-enoyl-[acp]. (3R)-3-Hydroxytetradecanoyl-[acyl-carrier protein] <=> trans-Tetradec-2-enoyl-[acp] + H2O (R04568, EC 2.3.1.-). Catalysed by fatty acid synthase, bacteria type: fas.
(24) trans-Tetradec-2-enoyl-[acp] <=> Tetradecanoyl-[acp]. Tetradecanoyl-[acp] + NAD+ <=> trans-Tetradec-2-enoyl-[acp] + NADH + H+ (R04966, EC 2.3.1.-). Catalysed by fatty acid synthase, bacteria type: fas.
(25) Tetradecanoyl-[acp] + Malonyl-[acyl-carrier protein] => 3-Oxohexadecanoyl-[acp]. Tetradecanoyl-[acp] + Malonyl-[acyl-carrier protein] <=> 3-Oxohexadecanoyl-[acp] + CO2 + Acyl-carrier protein (R04968, EC 2.3.1.-). Catalysed by fatty acid synthase, bacteria type: fas.
(26) 3-Oxohexadecanoyl-[acp] <=> (3R)-3-Hydroxypalmitoyl-[acyl-carrier protein]. (3R)-3-Hydroxypalmitoyl-[acyl-carrier protein] + NADP+ <=> 3-Oxohexadecanoyl-[acp] + NADPH + H+ (R04543, EC 1.1.1.100, 2.3.1.-). Catalysed by 3-oxoacyl-[acyl-carrier protein] reductase: fabG2, fabG4, MLAC_47450; fatty acid synthase, bacteria type: fas.
(27) (3R)-3-Hydroxypalmitoyl-[acyl-carrier protein] <=> trans-Hexadec-2-enoyl-[acp]. (3R)-3-Hydroxypalmitoyl-[acyl-carrier protein] <=> trans-Hexadec-2-enoyl-[acp] + H2O (R04544, EC 2.3.1.-). Catalysed by fatty acid synthase, bacteria type: fas.
(28) trans-Hexadec-2-enoyl-[acp] <=> Hexadecanoyl-[acp]. Hexadecanoyl-[acp] + NAD+ <=> trans-Hexadec-2-enoyl-[acp] + NADH + H+ (R04969, EC 2.3.1.-). Catalysed by fatty acid synthase, bacteria type: fas.

Fatty acid biosynthesis, initiation (module M00082, complete in this genome):
(1) Acetyl-CoA <=> Malonyl-CoA. ATP + Acetyl-CoA + HCO3- <=> ADP + Orthophosphate + Malonyl-CoA (R00742, EC 6.4.1.2). Catalysed by acetyl-CoA/propionyl-CoA/long-chain acyl-CoA carboxylase, biotin carboxylase, biotin carboxyl carrier protein: accA3 (MLAC_32480); acetyl-CoA/propionyl-CoA carboxylase carboxyl transferase subunit: accD6 (MLAC_22610).
(2) Malonyl-CoA => Malonyl-[acyl-carrier protein]. Malonyl-CoA + Acyl-carrier protein <=> CoA + Malonyl-[acyl-carrier protein] (R01626, EC 2.3.1.39, 2.3.1.-). Catalysed by [acyl-carrier-protein] S-malonyltransferase: fabD (MLAC_22570), fabD2 (MLAC_35250); fatty acid synthase, bacteria type: fas.
(3) From the substrate of step 1: Acetyl-CoA => Acetyl-[acyl-carrier protein]. Acetyl-CoA + Acyl-carrier protein <=> CoA + Acetyl-[acyl-carrier protein] (R01624, EC 2.3.1.-). Catalysed by fatty acid synthase, bacteria type: fas.
(4) Acetyl-[acyl-carrier protein] + Malonyl-[acyl-carrier protein] => Acetoacetyl-[acp]. Reaction R04355 (fas), as in step 1 of module M00083.
  Alternative to steps 3-4: Acetyl-CoA + Malonyl-[acyl-carrier protein] => Acetoacetyl-[acp]. Acetyl-CoA + Malonyl-[acyl-carrier protein] <=> Acetoacetyl-[acp] + CoA + CO2 (R10707, EC 2.3.1.180). Catalysed by 3-oxoacyl-[acyl-carrier-protein] synthase III: MLAC_15330, MLAC_23340, MLAC_23350, MLAC_34160.

Further reactions:
  Hexadecanoic acid => Palmitoyl-CoA. ATP + Hexadecanoic acid + CoA <=> AMP + Palmitoyl-CoA + Diphosphate (R01280, EC 6.2.1.3). Catalysed by long-chain-fatty-acid---CoA ligase: MLAC_21930, MLAC_45210.
  3-Oxoacyl-[acyl-carrier protein] <=> (3R)-3-Hydroxyacyl-[acyl-carrier protein]. (3R)-3-Hydroxyacyl-[acyl-carrier protein] + NADP+ <=> 3-Oxoacyl-[acyl-carrier protein] + NADPH + H+ (R02767, EC 1.1.1.100). Catalysed by 3-oxoacyl-[acyl-carrier protein] reductase: fabG2, fabG4, MLAC_47450.
  Hexadecanoyl-[acp] + Malonyl-[acyl-carrier protein] => 3-Oxostearoyl-[acp]. Hexadecanoyl-[acp] + Malonyl-[acyl-carrier protein] <=> 3-Oxostearoyl-[acp] + Acyl-carrier protein + CO2 (R07762, EC 2.3.1.-). Catalysed by fatty acid synthase, bacteria type: fas.
  3-Oxostearoyl-[acp] <=> (3R)-3-Hydroxyoctadecanoyl-[acyl-carrier protein]. 3-Oxostearoyl-[acp] + NADPH + H+ <=> (3R)-3-Hydroxyoctadecanoyl-[acyl-carrier protein] + NADP+ (R07763, EC 1.1.1.100, 2.3.1.-). Catalysed by 3-oxoacyl-[acyl-carrier protein] reductase: fabG2, fabG4, MLAC_47450; fatty acid synthase, bacteria type: fas.
  (3R)-3-Hydroxyoctadecanoyl-[acyl-carrier protein] <=> (2E)-Octadecenoyl-[acp]. (3R)-3-Hydroxyoctadecanoyl-[acyl-carrier protein] <=> (2E)-Octadecenoyl-[acp] + H2O (R07764, EC 2.3.1.-). Catalysed by fatty acid synthase, bacteria type: fas.
  (2E)-Octadecenoyl-[acp] <=> Octadecanoyl-[acyl-carrier protein]. (2E)-Octadecenoyl-[acp] + NADH + H+ <=> Octadecanoyl-[acyl-carrier protein] + NAD+ (R07765, EC 2.3.1.-). Catalysed by fatty acid synthase, bacteria type: fas.
  Octadecanoyl-[acyl-carrier protein] => Oleoyl-[acyl-carrier protein]. Octadecanoyl-[acyl-carrier protein] + 2 Reduced ferredoxin + Oxygen + 2 H+ <=> Oleoyl-[acyl-carrier protein] + 2 Oxidized ferredoxin + 2 H2O (R03370, EC 1.14.19.2). Catalysed by acyl-[acyl-carrier protein] desaturase: desA1_1 (MLAC_01690), desA1_2 (MLAC_24610); acyl-[acyl-carrier protein] desaturase: desA2 (MLAC_06560).
  Hexadecanoyl-[acp] => Hexadecenoyl-[acyl-carrier protein]. Hexadecanoyl-[acp] + 2 Reduced ferredoxin + Oxygen + 2 H+ <=> Hexadecenoyl-[acyl-carrier protein] + 2 Oxidized ferredoxin + 2 H2O (R08161, EC 1.14.19.2). Catalysed by acyl-[acyl-carrier protein] desaturase: desA1_1, desA1_2; acyl-[acyl-carrier protein] desaturase: desA2.
  Hexadecanoyl-[acp] => Palmitoyl-CoA. Hexadecanoyl-[acp] + CoA <=> Palmitoyl-CoA + Acyl-carrier protein (R10700, EC 2.3.1.-). Catalysed by fatty acid synthase, bacteria type: fas.
  Long-chain fatty acid => Long-chain acyl-CoA. ATP + Long-chain fatty acid + CoA <=> AMP + Diphosphate + Long-chain acyl-CoA (R00390, EC 6.2.1.3). Catalysed by long-chain-fatty-acid---CoA ligase: MLAC_21930, MLAC_45210.
  Malonyl-CoA + Acetyl-CoA => Long-chain acyl-CoA. Acetyl-CoA + n Malonyl-CoA + n NADPH + n NADH + 2n H+ <=> Long-chain acyl-CoA + n CoA + n CO2 + n NADP+ + n NAD+ + n H2O (R12328, EC 2.3.1.-). Catalysed by fatty acid synthase, bacteria type: fas.

Modules complete in this genome:
  beta-Oxidation, acyl-CoA synthesis (M00086)
  Fatty acid biosynthesis, initiation (M00082)
  Fatty acid biosynthesis, elongation (M00083)
